Organism: Halopolyspora algeriensis. Proteins placed by automatic annotation (unreviewed entries).

Member. Genes: DFQ14_11140 (A0A368VJ18)
  C-terminal L-cysteinyl-[HypE protein] + carbamoyl phosphate + ATP + H2O = C-terminal S-carboxamide-L-cysteinyl-[HypE protein] + AMP + phosphate + diphosphate + H(+) [RHEA:55636]

Pathway: [NiFe] hydrogenase maturation (protein modification) in Halopolyspora algeriensis.
